One subsystem of EMBL GEMs Cyclobacterium halophilum IBRC M 10761, a genome-scale metabolic model of Cyclobacterium halophilum IBRC M 10761: 85 reactions and 72 genes.
The model file names no subsystems; reactions are grouped by the subsystem or pathway that their identifiers have in BiGG, VMH, KEGG or MetaCyc, so a group may be only a fragment of its pathway.

reaction | equation | compartment | EC | gene rule | PMID
2-dehydro-D-gluconate reductase (NADH) | H+ + NADH + 2-Dehydro-D-gluconate → D-Gluconate + NAD+ | cytosol | - | WP_092177783.1 | -
5-dehydro-D-gluconate reductase | 5-Dehydro-D-gluconate + H+ + NADPH ⇌ D-Gluconate + NADP+ | cytosol | 1.1.1.69 | WP_092178832.1 | -
2-dehydro-D-gluconate reductase (NADPH) | H+ + NADPH + 2-Dehydro-D-gluconate → D-Gluconate + NADP+ | cytosol | 1.1.1.215 | WP_092177783.1 | -
2hh24dd hydratase | H2O + 2-Hydroxyhepta-2-4-dienedioate → 2,4-Dihydroxyhept-2-enedioate | cytosol | - | WP_092169936.1 | -
2,4-dihydroxyhept-2-ene-1,7-dioic acid aldolase | 2,4-Dihydroxyhept-2-enedioate → Pyruvate + Succinic semialdehyde | cytosol | 4.1.2.52 | WP_092169796.1 | -
2-dehydro-3-deoxy-6-phosphogalactonate aldolase | 2-Dehydro-3-deoxy-D-galactonate 6-phosphate ⇌ Glyceraldehyde 3-phosphate + Pyruvate | cytosol | 4.1.2.55 | - | -
Tagatose-bisphosphate aldolase | D-Tagatose 1,6-biphosphate ⇌ Dihydroxyacetone phosphate + Glyceraldehyde 3-phosphate | cytosol | 4.1.2.40 | - | -
Alkaline phosphatase | Dihydroxyacetone phosphate + H2O → Dihydroxyacetone + Phosphate | cytosol | 3.1.3.2 | WP_092173107.1 | -
Glycerol-3-phosphate dehydrogenase (NADP) | Glycerol 3-phosphate + NADP+ ⇌ Dihydroxyacetone phosphate + H+ + NADPH | cytosol | 1.1.1.94 | WP_092178808.1 | -
Arabinose-5-phosphate isomerase | D-Ribulose 5-phosphate ⇌ D-Arabinose 5-phosphate | cytosol | 5.3.1.13 | WP_092178560.1 | -
N-acetylmuramate 6-phosphate hydrolase | N-acetylmuramate 6-phosphate + H2O → N-Acetyl-D-glucosamine 6-phosphate + D-Lactate | cytosol | 4.2.1.126 | WP_092178564.1 | -
N-acetylglucosamine-6-phosphate deacetylase | N-Acetyl-D-glucosamine 6-phosphate + H2O → Acetate + D-Glucosamine 6-phosphate | cytosol | 3.5.1.25 | WP_092168429.1 | -
Glucosamine-6-phosphate deaminase | D-Glucosamine 6-phosphate + H2O → D-Fructose 6-phosphate + Ammonium | cytosol | 3.5.99.6 | WP_092171673.1 or WP_092178049.1 | -
Mannose-6-phosphate isomerase | D-Mannose 6-phosphate ⇌ D-Fructose 6-phosphate | cytosol | 5.3.1.8 | WP_092170647.1 or WP_092174578.1 or WP_092174602.1 or WP_092176542.1 | -
N-Acetylneuraminate lyase | N-Acetylneuraminate → N-Acetyl-D-mannosamine + Pyruvate | cytosol | 4.1.3.3 | WP_092177075.1 | -
Alcohol dehydrogenase (methanol) | Methanol + NAD+ ⇌ Formaldehyde + H+ + NADH | cytosol | 1.1.1.244 | WP_092169126.1 | -
Alcohol dehydrogenase (butanol) | NAD+ + Butanol ⇌ Butanal + H+ + NADH | cytosol | 1.1.1, 1.1.1.- | WP_092169126.1 | -
Aldehyde dehydrogenase (butanal, NAD) | Butanal + H2O + NAD+ → Butyrate (n-C4:0) + 2 H+ + NADH | cytosol | - | WP_092169680.1 | -
Aldehyde dehydrogenase (phenylacetaldehyde, NAD) | H2O + NAD+ + Phenylacetaldehyde ⇌ 2 H+ + NADH + Phenylacetic acid | cytosol | 1.2.1.5 | WP_092168915.1 | -
Aldehyde dehydrogenase (propanal, NADP) | H2O + NADP+ + Propanal → 2 H+ + NADPH + Propionate (n-C3:0) | cytosol | - | WP_092177419.1 | -
Acetate-CoA ligase (ADP-forming) | ATP + CoA + Propionate (n-C3:0) → ADP + Phosphate + Propanoyl-CoA | cytosol | 6.2.1.13 | WP_092170914.1 | -
Pyruvate synthase | 2-Oxobutanoate + CoA + Ferredoxin (oxidized form 4:2) ⇌ CO2 + H+ + Propanoyl-CoA + Ferredoxin (reduced form 4:2) | cytosol | - | - | -
4-methyl-2-oxopentaoate dehydrogenase (ferredoxin) | 4-Methyl-2-oxopentanoate + CoA + Ferredoxin (oxidized form 4:2) ⇌ CO2 + H+ + Isovaleryl-CoA + Ferredoxin (reduced form 4:2) | cytosol | - | - | -
3-oxoacid CoA-transferase (Succinyl-CoA: 3-methylbutanoate) | Succinyl-CoA + 3-Methylbutanoic acid ⇌ Succinate + Isovaleryl-CoA | cytosol | - | - | -
Altronate hydrolase | D-Altronate → 2-Dehydro-3-deoxy-D-gluconate + H2O | cytosol | 4.2.1.7 | WP_092169974.1 | -
2-dehydro-3-deoxygluconokinase | 2-Dehydro-3-deoxy-D-gluconate + ATP → 2-Dehydro-3-deoxy-D-gluconate 6-phosphate + ADP + H+ | cytosol | 2.7.1.45 | WP_092169330.1 | -
L-fucose isomerase | D Arabinose ⇌ D-Ribulose | cytosol | 5.3.1.3 | WP_092171865.1 | -
L-arabinose isomerase | L-Arabinose ⇌ L-Ribulose | cytosol | 5.3.1.4 | WP_092178242.1 | -
L-ribulokinase (L-ribulose) | ATP + L-Ribulose → ADP + H+ + L-Ribulose 5-phosphate | cytosol | 2.7.1.16 | WP_092177286.1 | -
L-ribulose-phosphate 4-epimerase | L-Ribulose 5-phosphate ⇌ D-Xylulose 5-phosphate | cytosol | 5.1.3.4 | WP_092178243.1 | -
Arginine deiminase | L-Arginine + H2O → L-Citrulline + Ammonium | cytosol | 3.5.3.6 | WP_092174408.1 | -
3,5-cyclic-nucleotide phosphodiesterase | H2O + Cyclic diguanosine monophosphate → H+ + 5-Phosphoguanylyl(3->5)guanosine | cytosol | - | WP_092167847.1 or WP_092169549.1 or WP_092174092.1 or WP_092174202.1 | -
Cytidine hydrolase | Cytidine + H2O → Cytosine + D-Ribose | cytosol | 3.2.2.8 | WP_092168618.1 | -
Ribokinase | ATP + D-Ribose → ADP + H+ + Alpha-D-Ribose 5-phosphate | cytosol | 2.7.1.15 | WP_092178899.1 | -
Beta-fructofuranosidase | H2O + Sucrose 6-phosphate → D-Fructose + D-Glucose 6-phosphate | cytosol | 3.2.1.26 | - | -
Hexokinase (D-fructose:ATP) | ATP + D-Fructose → ADP + D-Fructose 6-phosphate + H+ | cytosol | 2.7.1.4 | WP_092177717.1 | -
Xylose isomerase | D-Glucose ⇌ D-Fructose | cytosol | 5.3.1.5 | WP_092167821.1 | -
Phosphoglucomutase | D-Glucose 1-phosphate ⇌ D-Glucose 6-phosphate | cytosol | 5.4.2.5 | WP_092173482.1 or WP_092174466.1 | -
Galactonate dehydratase | D-Galactonate → 2-Dehydro-3-deoxy-D-galactonate + H2O | cytosol | 4.2.1.6 | WP_092177741.1 | -
2-dehydro-3-deoxygalactonokinase | 2-Dehydro-3-deoxy-D-galactonate + ATP → 2-Dehydro-3-deoxy-D-galactonate 6-phosphate + ADP + H+ | cytosol | 2.7.1.58 | WP_092169144.1 | -
A-galactosidase (melibiose) | H2O + Melibiose → D-Galactose + D-Glucose | cytosol | 3.2.1.22 | WP_092174681.1 | -
Galactokinase | ATP + D-Galactose ⇌ ADP + Alpha-D-Galactose 1-phosphate + H+ | cytosol | 2.7.1.6 | WP_092172888.1 | -
Glucarate dehydratase | D-Glucarate → 5-Dehydro-4-deoxy-D-glucarate + H2O | cytosol | 4.2.1.40 | WP_092169788.1 | -
5-dehydro-4-deoxyglucarate aldolase | 5-Dehydro-4-deoxy-D-glucarate → 2-Hydroxy-3-oxopropanoate + Pyruvate | cytosol | 4.1.2.20 | WP_092169796.1 | -
Hydroxypyruvate isomerase | Hydroxypyruvate ⇌ 2-Hydroxy-3-oxopropanoate | cytosol | 5.3.1.22 | WP_092171070.1 or WP_092178493.1 | -
Tartronate semialdehyde reductase | 2-Hydroxy-3-oxopropanoate + H+ + NADH ⇌ (R)-Glycerate + NAD+ | cytosol | 1.1.1.60 | WP_092169791.1 | -
Galactitol-1-phosphate dehydrogenase | Galactitol 1-phosphate + NAD+ ⇌ H+ + NADH + D-Tagatose 6-phosphate | cytosol | 1.1.1.251, 1.1.1. | - | -
Phosphofructokinase | ATP + D-Tagatose 6-phosphate → ADP + H+ + D-Tagatose 1,6-biphosphate | cytosol | 2.7.1.56 | WP_092177121.1 | -
Glycerol kinase | ATP + Glycerol → ADP + Glycerol 3-phosphate + H+ | cytosol | 2.7.1.30 | WP_092172500.1 or WP_092178916.1 | -
Glucuronate isomerase (D-glucuronate) | D-Glucuronate ⇌ D-Fructuronate | cytosol | 5.3.1.12 | WP_092176027.1 | -
Mannonate oxidoreductase | D-Mannonate + NAD+ ⇌ D-Fructuronate + H+ + NADH | cytosol | 1.1.1.57 | - | -
Glucuronate isomerase (D-galacturonate) | D-Galacturonate ⇌ D-Tagaturonate | cytosol | 5.3.1.12 | WP_092176027.1 | -
Tagaturonate reductase | D-Altronate + NAD+ ⇌ H+ + NADH + D-Tagaturonate | cytosol | 1.1.1.58 | WP_092167823.1 | -
L-gulonate reductase | 2 NAD+ + L-gulonate → D-Fructuronate + 2 NADH | cytosol | 1.1.1.380 | - | -
Hydroxypyruvate reductase (NADH) | H+ + Hydroxypyruvate + NADH → (R)-Glycerate + NAD+ | cytosol | 1.1.1.81 | WP_092173754.1 or WP_092177783.1 | -
Hydroxypyruvate reductase (NADPH) | H+ + Hydroxypyruvate + NADPH → (R)-Glycerate + NADP+ | cytosol | 1.1.1.81 | WP_092177783.1 | -
Ketoinositol reductase | Myo-Inositol + NADP+ ⇌ H+ + NADPH + 2-Inosose | cytosol | - | WP_092171478.1 or WP_092178137.1 | -
B-galactosidase | H2O + Lactose → D-Galactose + D-Glucose | cytosol | 3.2.1.23 | WP_092168848.1 | -
Lactaldehyde dehydrogenase | H2O + L-Lactaldehyde + NAD+ → 2 H+ + L-Lactate + NADH | cytosol | 1.2.1.22 | WP_092169680.1 or WP_092177419.1 | -
Malate decarboxylating oxidoreductase (decarboxylating) | D-Malate + NAD+ → CO2 + NADH + Pyruvate | cytosol | 1.1.1.83 | WP_092177028.1 | -
2-methylcitrate dehydratase | 2-Methylcitrate → Cis-2-Methylaconitate + H2O | cytosol | 4.2.1.79 | - | -
2-methylisocitrate dehydratase | Cis-2-Methylaconitate + H2O ⇌ Methylisocitrate | cytosol | 4.2.1.99 | WP_092178071.1 | -
D-mannonate hydrolyase | D-Mannonate → 2-Dehydro-3-deoxy-D-gluconate + H2O | cytosol | 4.2.1.8 | WP_092169793.1 or WP_092170307.1 | -
Phosphoglycolate phosphatase | 2-Phosphoglycolate + H2O → Glycolate + Phosphate | cytosol | 3.1.3.18 | WP_092172667.1 | -
Glycolate oxidase | Glycolate + Ubiquinone-8 → Glyoxylate + Ubiquinol-8 | cytosol | - | WP_092168329.1 | -
Glycine transaminase | L-Glutamate + Glyoxylate → 2-Oxoglutarate + Glycine | cytosol | 2.6.1.44 | WP_092170551.1 | -
Glycolate oxidase | Glycolate + Menaquinone 8 → Glyoxylate + Menaquinol 8 | cytosol | - | WP_092168329.1 | -
Glycolate oxidase | 2-Demethylmenaquinone 8 + Glycolate → 2-Demethylmenaquinol 8 + Glyoxylate | cytosol | - | WP_092168329.1 | -
Phosphomannomutase | D-Mannose 1-phosphate ⇌ D-Mannose 6-phosphate | cytosol | 5.4.2.8 | WP_092170130.1 or WP_092173572.1 or WP_092174602.1 | -
Phosphopentomutase 2 (deoxyribose) | 2-Deoxy-D-ribose 1-phosphate ⇌ 2-Deoxy-D-ribose 5-phosphate | cytosol | 5.4.2.7 | - | -
Deoxyribose-phosphate aldolase | 2-Deoxy-D-ribose 5-phosphate → Acetaldehyde + Glyceraldehyde 3-phosphate | cytosol | 4.1.2.4 | WP_092170534.1 | -
Aldehyde dehydrogenase (acetaldehyde, NAD) | Acetaldehyde + H2O + NAD+ → Acetate + 2 H+ + NADH | cytosol | 1.2.1.5 | WP_092169680.1 or WP_092177419.1 | -
Aldehyde dehydrogenase (acetaldehyde, NADP) | Acetaldehyde + H2O + NADP+ → Acetate + 2 H+ + NADPH | cytosol | 1.2.1.5 | WP_092177419.1 | -
UDPglucose 4-epimerase | UDPglucose ⇌ UDPgalactose | cytosol | 5.1.3.2 | WP_092171106.1 or WP_092173781.1 or WP_092175781.1 or WP_092176121.1 or WP_092176813.1 | -
Uridine hydrolase | H2O + Uridine → D-Ribose + Uracil | cytosol | 3.2.2.3 | WP_092168618.1 | -
Xylose isomerase | D-Xylose ⇌ D-Xylulose | cytosol | 5.3.1.5 | WP_092167821.1 | -
Xylulokinase | ATP + D-Xylulose → ADP + H+ + D-Xylulose 5-phosphate | cytosol | 2.7.1.17 | WP_092167818.1 or WP_092177286.1 | -
L-xylulokinase | ATP + L-Xylulose → ADP + H+ + L-Xylulose 5-phosphate | cytosol | 2.7.1.53 | WP_092177286.1 | -
L-xylulose 5-phosphate 3-epimerase | L-Xylulose 5-phosphate → L-Ribulose 5-phosphate | cytosol | 5.1.3.22 | WP_092177535.1 or WP_092178243.1 | -
Amylomaltase (maltohexaose) | Maltose + Maltohexaose → D-Glucose + Maltoheptaose | cytosol | 2.4.1.25 | - | -
Maltodextrin glucosidase (maltoheptaose) | H2O + Maltoheptaose → D-Glucose + Maltohexaose | cytosol | 3.2.1.20 | WP_092174681.1 | -
Maltodextrin glucosidase (maltohexaose) | H2O + Maltohexaose → D-Glucose + Maltopentaose | cytosol | 3.2.1.20 | WP_092174681.1 | -
Maltodextrin glucosidase (maltopentaose) | H2O + Maltopentaose → D-Glucose + Maltotetraose | cytosol | 3.2.1.74 | WP_092174681.1 | -
Maltodextrin glucosidase (maltotetraose) | H2O + Maltotetraose → D-Glucose + Maltotriose | cytosol | - | WP_092174681.1 | -
Maltodextrin glucosidase (maltotriose) | H2O + Maltotriose → D-Glucose + Maltose | cytosol | 3.2.1.20 | WP_092174681.1 | -

Genes: WP_092177783.1, WP_092169936.1, WP_092178832.1, WP_092178560.1, WP_092170914.1, WP_092178564.1, WP_092177075.1, WP_092168429.1, WP_092169126.1, WP_092168915.1, WP_092169680.1, WP_092177419.1, WP_092173107.1, WP_092169974.1, WP_092171865.1, WP_092178242.1, WP_092174408.1, WP_092167847.1, WP_092169549.1, WP_092174092.1, WP_092174202.1, WP_092168618.1, WP_092169144.1, WP_092169330.1, WP_092169796.1, WP_092170534.1, WP_092178808.1, WP_092171673.1, WP_092178049.1, WP_092177741.1, WP_092172888.1, WP_092174681.1, WP_092169788.1, WP_092168329.1, WP_092172500.1, WP_092178916.1, WP_092170551.1, WP_092176027.1, WP_092177717.1, WP_092171070.1, WP_092178493.1, WP_092173754.1, WP_092171478.1, WP_092178137.1, WP_092168848.1, WP_092177028.1, WP_092170647.1, WP_092174578.1, WP_092174602.1, WP_092176542.1, WP_092178071.1, WP_092169793.1, WP_092170307.1, WP_092177121.1, WP_092172667.1, WP_092173482.1, WP_092174466.1, WP_092170130.1, WP_092173572.1, WP_092178899.1, WP_092177286.1, WP_092178243.1, WP_092167823.1, WP_092169791.1, WP_092171106.1, WP_092173781.1, WP_092175781.1, WP_092176121.1, WP_092176813.1, WP_092177535.1, WP_092167821.1, WP_092167818.1

Subsystem: Alternate Carbon Metabolism